# Lipid metabolism > fatty acid biosynthesis > acetyl-CoA generation > plastidial pyruvate dehydrogenase complex > E1 pyruvate dehydrogenase subcomplex > subunit alpha

Organism: Anthoceros agrestis
Source: MapMan bin assignment (PLAZA 5.0)

Genes assigned to this bin (2):
- AagrBONN_evm.TU.Sc2ySwM_368.294
- AagrBONN_evm.TU.Sc2ySwM_368.305

Identifier: 5.1.2.2.1.1
Parent bin: Lipid metabolism > fatty acid biosynthesis > acetyl-CoA generation > plastidial pyruvate dehydrogenase complex > E1 pyruvate dehydrogenase subcomplex
